Pathway: Phosphonate and phosphinate metabolism - Phenylobacterium montanum
KEGG pathway caul00440
Organism: Phenylobacterium montanum (Prokaryotes > Bacteria > Alphaproteobacteria > Phenylobacterium)
The steps and any description are KEGG's general ones. This genome's genes are matched to them by orthology.
Class: Metabolism > Metabolism of other amino acids

Reactions
- Phosphonoacetaldehyde => Acetaldehyde. Phosphonoacetaldehyde + H2O <=> Acetaldehyde + Orthophosphate (R00747, EC 3.11.1.1). Catalysed by phosphonoacetaldehyde hydrolase: KCG34_04590.
- alpha-D-Ribose 1,2-cyclic phosphate 5-phosphate => D-Ribose 1,5-bisphosphate. alpha-D-Ribose 1,2-cyclic phosphate 5-phosphate + H2O <=> D-Ribose 1,5-bisphosphate (R10205, EC 3.1.4.55). Catalysed by phosphoribosyl 1,2-cyclic phosphate phosphodiesterase: KCG34_03205.
- N-Monomethyl-2-aminoethylphosphonate => Phosphonoacetaldehyde. N-Monomethyl-2-aminoethylphosphonate + Oxygen + H2O <=> Phosphonoacetaldehyde + Methylamine + Hydrogen peroxide (R13384, EC 1.5.3.27). Catalysed by 2-(methylaminoethyl)phosphonate oxidase: KCG34_04585.
- 2-Aminoethylphosphonate => Phosphonoacetaldehyde. 2-Aminoethylphosphonate + Oxygen + H2O <=> Phosphonoacetaldehyde + Ammonia + Hydrogen peroxide (R13389, EC 1.5.3.27). Catalysed by 2-(methylaminoethyl)phosphonate oxidase: KCG34_04585.
